Organism: Ailuropoda melanoleuca. Proteins placed by automatic annotation (unreviewed entries).

Member: protein-synthesizing GTPase (EC 3.6.5.3). Genes: GFM1 (G1M4M7)
  GTP + H2O = GDP + phosphate + H(+) [RHEA:19669]

Pathway: polypeptide chain elongation (protein biosynthesis) in Ailuropoda melanoleuca.
